Malonyl-CoA biosynthesis in Clostridium amylolyticum

Class: Lipid metabolism. Proteins placed by automatic annotation (unreviewed entries).

Sub-pathway: malonyl-CoA from acetyl-CoA
Step 1 of 1: biotin carboxylase (EC 6.3.4.14). Genes: SAMN05444401_1283 (A0A1M6CYQ5)
  N(6)-biotinyl-L-lysyl-[protein] + hydrogencarbonate + ATP = N(6)-carboxybiotinyl-L-lysyl-[protein] + ADP + phosphate + H(+) [RHEA:13501]
Step 1 of 1: acetyl-CoA carboxytransferase (EC 2.1.3.15). Genes: accD (SAMN05444401_1284, A0A1M6CYU5), accA (SAMN05444401_1285, A0A1M6CYZ0)
  N(6)-carboxybiotinyl-L-lysyl-[protein] + acetyl-CoA = N(6)-biotinyl-L-lysyl-[protein] + malonyl-CoA [RHEA:54728]
